A KEGG organism pathway
Organism: Providencia vermicola (Prokaryotes > Bacteria > Enterobacteria > Providencia)
The steps and any description are KEGG's general ones. This genome's genes are matched to them by orthology.

## Reaction sequence 1
1) D-Erythrose 4-phosphate <=> 4-Phospho-D-erythronate. D-Erythrose 4-phosphate + NAD+ + H2O <=> 4-Phospho-D-erythronate + NADH + H+ (R01825, EC 1.2.1.72). Catalysed by D-erythrose 4-phosphate dehydrogenase: epd (G3341_03735).
2) 4-Phospho-D-erythronate <=> 2-Oxo-3-hydroxy-4-phosphobutanoate. 4-Phospho-D-erythronate + NAD+ <=> 2-Oxo-3-hydroxy-4-phosphobutanoate + NADH + H+ (R04210, EC 1.1.1.290). Catalysed by erythronate-4-phosphate dehydrogenase: pdxB (G3341_07960).
3) 2-Oxo-3-hydroxy-4-phosphobutanoate <=> O-Phospho-4-hydroxy-L-threonine. O-Phospho-4-hydroxy-L-threonine + 2-Oxoglutarate <=> 2-Oxo-3-hydroxy-4-phosphobutanoate + L-Glutamate (R05085, EC 2.6.1.52). Catalysed by phosphoserine aminotransferase: serC (G3341_14170).
4) O-Phospho-4-hydroxy-L-threonine => 2-Amino-3-oxo-4-phosphonooxybutyrate. O-Phospho-4-hydroxy-L-threonine + NAD+ <=> 2-Amino-3-oxo-4-phosphonooxybutyrate + NADH + H+ (R05681, EC 1.1.1.262). Catalysed by 4-hydroxythreonine-4-phosphate dehydrogenase: pdxA (G3341_15835).
5) 2-Amino-3-oxo-4-phosphonooxybutyrate => 3-Amino-2-oxopropyl phosphate. 2-Amino-3-oxo-4-phosphonooxybutyrate <=> 3-Amino-2-oxopropyl phosphate + CO2 (R07406, EC 1.1.1.262). Catalysed by 4-hydroxythreonine-4-phosphate dehydrogenase: pdxA.
6) 3-Amino-2-oxopropyl phosphate => Pyridoxine phosphate. 3-Amino-2-oxopropyl phosphate + 1-Deoxy-D-xylulose 5-phosphate <=> Pyridoxine phosphate + Orthophosphate + 2 H2O (R05838, EC 2.6.99.2). Catalysed by pyridoxine 5-phosphate synthase: pdxJ (G3341_07050).
7) Pyridoxine phosphate => Pyridoxal phosphate. Pyridoxine phosphate + Oxygen <=> Hydrogen peroxide + Pyridoxal phosphate (R00278, EC 1.4.3.5). Catalysed by pyridoxamine 5'-phosphate oxidase: pdxH (G3341_11675).

## Further reactions
  O-Phospho-4-hydroxy-L-threonine => 4-Hydroxy-L-threonine. O-Phospho-4-hydroxy-L-threonine + H2O <=> 4-Hydroxy-L-threonine + Orthophosphate (R05086, EC 4.2.3.1). Catalysed by threonine synthase: thrC (G3341_03110).
  Pyridoxal => Pyridoxal phosphate. ATP + Pyridoxal <=> ADP + Pyridoxal phosphate (R00174, EC 2.7.1.35). Catalysed by pyridoxine kinase: pdxK (G3341_10985), pdxY (G3341_11665).
  Pyridoxal phosphate => Pyridoxal. Pyridoxal phosphate + H2O <=> Pyridoxal + Orthophosphate (R00173, EC 3.1.3.74). Catalysed by pyridoxal phosphatase: G3341_14815; sugar-phosphatase / pyridoxal phosphatase: yigL (G3341_18080).
  Pyridoxine <=> Pyridoxal. Pyridoxine + Oxygen <=> Pyridoxal + Hydrogen peroxide (R01711, EC 1.4.3.5). Catalysed by pyridoxamine 5'-phosphate oxidase: pdxH.
  Pyridoxine => Pyridoxine phosphate. ATP + Pyridoxine <=> ADP + Pyridoxine phosphate (R01909, EC 2.7.1.35). Catalysed by pyridoxine kinase: pdxK, pdxY.
  Pyridoxine phosphate => Pyridoxine. Pyridoxine + Orthophosphate <=> Pyridoxine phosphate + H2O (R01911, EC 3.1.3.74). Catalysed by sugar-phosphatase / pyridoxal phosphatase: yigL.
  Pyridoxamine phosphate => Pyridoxal phosphate. Pyridoxamine phosphate + H2O + Oxygen <=> Pyridoxal phosphate + Ammonia + Hydrogen peroxide (R00277, EC 1.4.3.5). Catalysed by pyridoxamine 5'-phosphate oxidase: pdxH.
  Pyridoxamine <=> Pyridoxal. Pyridoxamine + H2O + Oxygen <=> Pyridoxal + Ammonia + Hydrogen peroxide (R01710, EC 1.4.3.5). Catalysed by pyridoxamine 5'-phosphate oxidase: pdxH.
  Pyridoxamine => Pyridoxamine phosphate. ATP + Pyridoxamine <=> ADP + Pyridoxamine phosphate (R02493, EC 2.7.1.35). Catalysed by pyridoxine kinase: pdxK, pdxY.

Name of this pathway: Vitamin B6 metabolism - Providencia vermicola
KEGG pathway pvc00750
Class: Metabolism > Metabolism of cofactors and vitamins

## Modules complete in this genome
  Pyridoxal phosphate biosynthesis, erythrose-4P => pyridoxal-P (M00124)
